# Protein homeostasis > protein quality control > Hsp60 chaperone system

Organism: Arabidopsis thaliana
Source: MapMan bin assignment (MapMan store resource 532)

Protein homeostasis > protein quality control > Hsp60 chaperone system > chaperone (Hsp60) (9):
CPN60A Cpn60alpha2 CPN60B Cpn60beta2 Cpn60beta3 Cpn60beta4 HSP60 HSP60-2 HSP60-3A

Protein homeostasis > protein quality control > Hsp60 chaperone system > Hsp60-co-chaperone (Hsp20) (1):
- CPN20 (chaperonin 20)

Protein homeostasis > protein quality control > Hsp60 chaperone system > Hsp60-co-chaperone (Hsp10) (4):
- AT1G23100 (GroES-like family protein)
- AT3G60210 (GroES-like family protein)
- CHL-CPN10 (chloroplast chaperonin 10)
- CPN10 (chaperonin 10)

Identifier: 19.1.7
Parent bin: Protein homeostasis > protein quality control
Child terms with annotated genes: Protein homeostasis > protein quality control > Hsp60 chaperone system > chaperone (Hsp60) (9); Protein homeostasis > protein quality control > Hsp60 chaperone system > Hsp60-co-chaperone (Hsp20) (1); Protein homeostasis > protein quality control > Hsp60 chaperone system > Hsp60-co-chaperone (Hsp10) (4)
